# RNA processing > RNA pseudouridylation > stand-alone pseudouridine synthase activities > TruA-type tRNA pseudouridine synthase activities > tRNA pseudouridine synthase *(TRUA5)

Organism: Solanum tuberosum
Source: MapMan bin assignment (Mercator4 v7, UniTato)

Genes assigned to this bin (2):
- Soltu.DM.07G006260
- Soltu.DM.07G006240

Identifier: 15.6.1.1.5
Parent bin: RNA processing > RNA pseudouridylation > stand-alone pseudouridine synthase activities > TruA-type tRNA pseudouridine synthase activities
